Pyridoxine 5'-phosphate biosynthesis in Paraprevotella clara YIT 11840

Class: Cofactor biosynthesis. Proteins placed by automatic annotation (unreviewed entries).

Sub-pathway: pyridoxine 5'-phosphate from D-erythrose 4-phosphate
Step 3 of 5: phosphoserine transaminase (EC 2.6.1.52). Genes: serC (HMPREF9441_00678, G5SMV1)
  4-(phosphooxy)-L-threonine + 2-oxoglutarate = (R)-3-hydroxy-2-oxo-4-phosphooxybutanoate + L-glutamate [RHEA:16573]
  O-phospho-L-serine + 2-oxoglutarate = 3-phosphooxypyruvate + L-glutamate [RHEA:14329]
Step 5 of 5: pyridoxine 5'-phosphate synthase (EC 2.6.99.2). Genes: pdxJ (HMPREF9441_00607, G5SMN1)
  3-amino-2-oxopropyl phosphate + 1-deoxy-D-xylulose 5-phosphate = pyridoxine 5'-phosphate + phosphate + 2 H2O + H(+) [RHEA:15265]
